Glycerophospholipid metabolism - Triplophysa rosa
KEGG pathway tros00564
Organism: Triplophysa rosa (Eukaryotes > Animals > Fishes > Cypriniformes)
Genes are placed on KEGG's reference pathway by orthology. The organism may not use every step.
Class: Metabolism > Lipid metabolism

[Phosphatidylcholine (PC) biosynthesis, choline => PC (module M00090, complete in this genome)]
Step 1: Choline => Choline phosphate. ATP + Choline <=> ADP + Choline phosphate (R01021, EC 2.7.1.32). Catalysed by choline/ethanolamine kinase: chkb (130562747), chka (130562834).
Step 2: Choline phosphate => CDP-choline. CTP + Choline phosphate <=> Diphosphate + CDP-choline (R01890, EC 2.7.7.15). Catalysed by choline-phosphate cytidylyltransferase: pcyt1bb (130570617), pcyt1aa (130554303), pcyt1ba (130546998), pcyt1ab (130563147).
Step 3: CDP-choline => Phosphatidylcholine. CDP-choline + 1,2-Diacyl-sn-glycerol <=> CMP + Phosphatidylcholine (R01321, EC 2.7.8.2). Catalysed by diacylglycerol cholinephosphotransferase: chpt1 (130547517); choline/ethanolamine phosphotransferase: cept1a (130567793), cept1b (130549090).

[Phosphatidylcholine (PC) biosynthesis, PE => PC (module M00091, complete in this genome)]
Step 1: Phosphatidylethanolamine => Phosphatidyl-N-methylethanolamine. S-Adenosyl-L-methionine + Phosphatidylethanolamine <=> S-Adenosyl-L-homocysteine + Phosphatidyl-N-methylethanolamine (R02056, EC 2.1.1.17). Catalysed by phosphatidylethanolamine/phosphatidyl-N-methylethanolamine N-methyltransferase: 130569351, 130569560.
Step 2: Phosphatidyl-N-methylethanolamine => Phosphatidyl-N-dimethylethanolamine. S-Adenosyl-L-methionine + Phosphatidyl-N-methylethanolamine <=> S-Adenosyl-L-homocysteine + Phosphatidyl-N-dimethylethanolamine (R03424, EC 2.1.1.71). Catalysed by phosphatidylethanolamine/phosphatidyl-N-methylethanolamine N-methyltransferase: 130569351, 130569560.
Step 3: Phosphatidyl-N-dimethylethanolamine => Phosphatidylcholine. S-Adenosyl-L-methionine + Phosphatidyl-N-dimethylethanolamine <=> S-Adenosyl-L-homocysteine + Phosphatidylcholine (R01320, EC 2.1.1.71). Catalysed by phosphatidylethanolamine/phosphatidyl-N-methylethanolamine N-methyltransferase: 130569351, 130569560.

[Phosphatidylethanolamine (PE) biosynthesis, ethanolamine => PE (module M00092, complete in this genome)]
Step 1: Ethanolamine => Ethanolamine phosphate. ATP + Ethanolamine <=> ADP + Ethanolamine phosphate (R01468, EC 2.7.1.82). Catalysed by ethanolamine kinase: zgc:113516 (130552265), etnk2 (130571473), etnk1 (130547702); choline/ethanolamine kinase: chkb, chka.
Step 2: Ethanolamine phosphate => CDP-ethanolamine. CTP + Ethanolamine phosphate <=> Diphosphate + CDP-ethanolamine (R02038, EC 2.7.7.14). Catalysed by ethanolamine-phosphate cytidylyltransferase: pcyt2 (130548704).
Step 3: CDP-ethanolamine => Phosphatidylethanolamine. CDP-ethanolamine + 1,2-Diacyl-sn-glycerol <=> CMP + Phosphatidylethanolamine (R02057, EC 2.7.8.1). Catalysed by ethanolaminephosphotransferase: selenoi (130572059); choline/ethanolamine phosphotransferase: cept1a, cept1b.

[Phosphatidylethanolamine (PE) biosynthesis, PA => PS => PE (module M00093, partly present)]
Step 1: Phosphatidate => CDP-diacylglycerol. CTP + Phosphatidate <=> Diphosphate + CDP-diacylglycerol (R01799, EC 2.7.7.41). Catalysed by phosphatidate cytidylyltransferase: cds2 (130565345), cds1 (130566776).
Step 2: CDP-diacylglycerol => Phosphatidylserine. Reaction R01800. No gene is listed for this step.
Step 3: Phosphatidylserine => Phosphatidylethanolamine. Phosphatidylserine <=> Phosphatidylethanolamine + CO2 (R02055, EC 4.1.1.65). Catalysed by phosphatidylserine decarboxylase: pisd (130567675).

[Further reactions]
  Choline => Acetylcholine. Acetyl-CoA + Choline <=> CoA + Acetylcholine (R01023, EC 2.3.1.6). Catalysed by choline O-acetyltransferase: chata (130559189), 130568931.
  Acetylcholine => Choline. Acetylcholine + H2O <=> Choline + Acetate (R01026, EC 3.1.1.7). Catalysed by acetylcholinesterase: ache (130553499).
  Choline phosphate => Choline. Choline phosphate + H2O <=> Choline + Orthophosphate (R06871, EC 3.1.3.75). Catalysed by phosphoethanolamine/phosphocholine phosphatase: phospho1 (130562050).
  Phosphatidylcholine => Phosphatidate. Phosphatidylcholine + H2O <=> Phosphatidate + Choline (R01310, EC 3.1.4.4). Catalysed by phospholipase D1/2: pld2 (130569659), pld1b (130547221), pld1a (130554710), si:ch211-168k14.2 (130555494); phospholipase D3/4: 130560237, pld3 (130562838).
  Phosphatidate => 1,2-Diacyl-sn-glycerol. Phosphatidate + H2O <=> 1,2-Diacyl-sn-glycerol + Orthophosphate (R02239, EC 3.1.3.4). Catalysed by phospholipid phosphatase: plpp1a (130545771), plpp2a (130553793), 130553878, plpp3 (130565614), ppap2d (130561850), plpp2b (130549252), plpp1b (130568043); phosphatidate phosphatase LPIN: 130558166, lpin1a (130559848), lpin1b (130566214), lpin2 (130555130), zgc:123305 (130556714); diacylglycerol diphosphate phosphatase / phosphatidate phosphatase: plpp5 (130546555), 130550904.
  1,2-Diacyl-sn-glycerol => Phosphatidate. ATP + 1,2-Diacyl-sn-glycerol <=> ADP + Phosphatidate (R02240, EC 2.7.1.107). Catalysed by diacylglycerol kinase (ATP): 130563665, dgkzb (130552140), 130564585, si:dkey-172j4.3 (130545578), 130565278, dgkaa (130572044), dgki (130547667), dgkg (130556098), dgkh (130556192), dgkza (130562058), dgke (130557046).
  Phosphatidylcholine => 1-Acyl-sn-glycero-3-phosphocholine. Phosphatidylcholine + H2O <=> 1-Acyl-sn-glycero-3-phosphocholine + Fatty acid (R01315, EC 3.1.1.4). Catalysed by secretory phospholipase A2: pla2g12a (130552527), pla2g3 (130545937), pla2g12b (130559171), proca1 (130565087), 130546489, pla2g10 (130561469), 130568264, 130568265; phospholipase B1, membrane-associated: 130566184, plb1 (130560522); cytosolic phospholipase A2: 130564038, 130545404, 130545426, pla2g4aa (130553771), 130559815, pla2g4ab (130566336), pla2g4f.2 (130560819); calcium-independent phospholipase A2: pla2g6 (130549101); HRAS-like suppressor 3: 130563964, 130554376, 130551152, 130563348.
  1-Acyl-sn-glycero-3-phosphocholine => Phosphatidylcholine. Acyl-CoA + 1-Acyl-sn-glycero-3-phosphocholine <=> CoA + Phosphatidylcholine (R01318, EC 2.3.1.23). Catalysed by lysophosphatidylcholine acyltransferase / lyso-PAF acetyltransferase: 130557649, lpcat1 (130567285), lpcat2 (130562867); lysophospholipid acyltransferase: 130556500; lysophospholipid acyltransferase 5: lpcat3 (130558466).
  Phosphatidylcholine => 2-Acyl-sn-glycero-3-phosphocholine. Phosphatidylcholine + H2O <=> 2-Acyl-sn-glycero-3-phosphocholine + Fatty acid (R01316, EC 3.1.1.32). Catalysed by HRAS-like suppressor 3: 130563964, 130554376, 130551152, 130563348.
  Phosphatidylcholine => 1-Acyl-sn-glycero-3-phosphocholine. Phosphatidylcholine + Sterol <=> 1-Acyl-sn-glycero-3-phosphocholine + Steryl ester (R02114, EC 2.3.1.43). Catalysed by lecithin-cholesterol acyltransferase: lcat (130551485).
  1-Acyl-sn-glycero-3-phosphocholine => sn-Glycero-3-phosphocholine. 1-Acyl-sn-glycero-3-phosphocholine + H2O <=> sn-Glycero-3-phosphocholine + Fatty acid (R02746, EC 3.1.1.5). Catalysed by lysophospholipase I: lypla1 (130559578); lysophospholipase III: pla2g15 (130551487); phospholipase B1, membrane-associated: 130566184, plb1; lysophospholipid hydrolase: pnpla7a (130570152), pnpla7b (130545766), pnpla6 (130552844).
  sn-Glycero-3-phosphocholine => sn-Glycerol 3-phosphate + Choline. sn-Glycero-3-phosphocholine + H2O <=> Choline + sn-Glycerol 3-phosphate (R01030, EC 3.1.4.2). Catalysed by glycerophosphocholine phosphodiesterase GPCPD1: gpcpd1 (130565577).
  sn-Glycerol 3-phosphate <=> Glycerone phosphate. sn-Glycerol 3-phosphate + NAD+ <=> Glycerone phosphate + NADH + H+ (R00842, EC 1.1.1.8). Catalysed by glycerol-3-phosphate dehydrogenase (NAD+): gpd1l (130558070), gpd1c (130566897), gpd1b (130548434), gpd1a (130567754).
  Glycerone phosphate => Acylglycerone phosphate. Acyl-CoA + Glycerone phosphate <=> CoA + Acylglycerone phosphate (R01013, EC 2.3.1.42). Catalysed by glyceronephosphate O-acyltransferase: gnpat (130566312), gnpat2 (130566393).
  1-Acyl-sn-glycerol 3-phosphate => Phosphatidate. Phosphatidate + CoA <=> 1-Acyl-sn-glycerol 3-phosphate + Acyl-CoA (R02241, EC 2.3.1.51). Catalysed by lysophosphatidate acyltransferase: agpat2 (130570046); lysocardiolipin and lysophospholipid acyltransferase: lclat1 (130550895); lysophospholipid acyltransferase 1/2: mboat1 (130558246), mboat2a (130559950), mboat2b (130566287); lysophosphatidic acid acyltransferase / lysophosphatidylinositol acyltransferase: agpat4 (130558835), agpat3 (130553288); lysophosphatidiate acyltransferase: agpat5 (130558888).
  sn-Glycerol 3-phosphate <=> Glycerone phosphate. sn-Glycerol 3-phosphate + FAD <=> Glycerone phosphate + FADH2 (R00848, EC 1.1.5.3). Catalysed by glycerol-3-phosphate dehydrogenase: gpd2 (130556943).
  sn-Glycerol 3-phosphate => 1-Acyl-sn-glycerol 3-phosphate. sn-Glycerol 3-phosphate + Acyl-CoA <=> 1-Acyl-sn-glycerol 3-phosphate + CoA (R00851, EC 2.3.1.15). Catalysed by glycerol-3-phosphate O-acyltransferase 1/2: gpat2 (130567638), gpam (130569155); glycerol-3-phosphate O-acyltransferase 3/4: gpat3 (130570220), gpat4 (130545827), 130568372, agpat9l (130550684).
  CDP-glycerol => sn-Glycerol 3-phosphate. CDP-glycerol + H2O <=> CMP + sn-Glycerol 3-phosphate (R00855, EC 3.6.1.16). Catalysed by manganese-dependent ADP-ribose/CDP-alcohol diphosphatase: adprm (130569377).
  Phosphatidylcholine => Phosphatidylserine. Phosphatidylcholine + L-Serine <=> Phosphatidylserine + Choline (R07377). Catalysed by phosphatidylserine synthase 1: ptdss1a (130558154), ptdss1b (130567339).
  Phosphatidylserine => 2-Acyl-sn-glycero-3-phosphoserine. Phosphatidylserine + H2O <=> 2-Acyl-sn-glycero-3-phosphoserine + Fatty acid (R04034, EC 3.1.1.111, 3.1.1.32). Catalysed by phosphatidylserine sn-1 acylhydrolase: pla1a (130555873); HRAS-like suppressor 3: 130563964, 130554376, 130551152, 130563348.
  2-Acyl-sn-glycero-3-phosphocholine => sn-Glycero-3-phosphocholine. 2-Acyl-sn-glycero-3-phosphocholine + H2O <=> sn-Glycero-3-phosphocholine + Fatty acid (R02747, EC 3.1.1.5). Catalysed by lysophospholipase II: lypla2 (130566726); phospholipase B1, membrane-associated: 130566184, plb1; lysophospholipid hydrolase: pnpla7a, pnpla7b, pnpla6.
  Phosphatidylethanolamine => Phosphatidate. Phosphatidylethanolamine + H2O <=> Ethanolamine + Phosphatidate (R02051, EC 3.1.4.4). Catalysed by phospholipase D1/2: pld2, pld1b, pld1a, si:ch211-168k14.2; phospholipase D3/4: 130560237, pld3.
  Phosphatidylethanolamine => Ethanolamine phosphate + 1,2-Diacyl-sn-glycerol. Phosphatidylethanolamine + H2O <=> 1,2-Diacyl-sn-glycerol + Ethanolamine phosphate (R02052, EC 3.1.4.62). Catalysed by sphingomyelin synthase / ceramide phosphoethanolamine synthase / phosphatidylethanolamine phospholipase C: sgms2a (130552708), sgms1a (130560576), sgms1b (130568992); ceramide phosphoethanolamine synthase / phosphatidylethanolamine phospholipase C: 130569600, samd8a (130560786).
  Ethanolamine phosphate => Acetaldehyde. Ethanolamine phosphate + H2O <=> Acetaldehyde + Ammonia + Orthophosphate (R00748, EC 4.2.3.2). Catalysed by ethanolamine-phosphate phospho-lyase: etnppl (130559620).
  Ethanolamine phosphate => N-Methylethanolamine phosphate. S-Adenosyl-L-methionine + Ethanolamine phosphate <=> S-Adenosyl-L-homocysteine + N-Methylethanolamine phosphate (R02037, EC 2.1.1.103). Catalysed by phosphoethanolamine N-methyltransferase: pmt (130563378).
  N-Methylethanolamine phosphate => Phosphodimethylethanolamine. S-Adenosyl-L-methionine + N-Methylethanolamine phosphate <=> S-Adenosyl-L-homocysteine + Phosphodimethylethanolamine (R06868, EC 2.1.1.103). Catalysed by phosphoethanolamine N-methyltransferase: pmt.
  Phosphodimethylethanolamine => Choline phosphate. S-Adenosyl-L-methionine + Phosphodimethylethanolamine <=> S-Adenosyl-L-homocysteine + Choline phosphate (R06869, EC 2.1.1.103). Catalysed by phosphoethanolamine N-methyltransferase: pmt.
  Ethanolamine phosphate => Ethanolamine. Ethanolamine phosphate + H2O <=> Ethanolamine + Orthophosphate (R06870, EC 3.1.3.75). Catalysed by phosphoethanolamine/phosphocholine phosphatase: phospho1.
  Phosphatidylethanolamine => 1-Acyl-sn-glycero-3-phosphoethanolamine. Phosphatidylethanolamine + H2O <=> 1-Acyl-sn-glycero-3-phosphoethanolamine + Fatty acid (R02053, EC 3.1.1.4). Catalysed by secretory phospholipase A2: pla2g12a, pla2g3, pla2g12b, proca1, 130546489, pla2g10, 130568264, 130568265; phospholipase B1, membrane-associated: 130566184, plb1; cytosolic phospholipase A2: 130564038, 130545404, 130545426, pla2g4aa, 130559815, pla2g4ab, pla2g4f.2; calcium-independent phospholipase A2: pla2g6; HRAS-like suppressor 3: 130563964, 130554376, 130551152, 130563348.
  1-Acyl-sn-glycero-3-phosphoethanolamine => sn-Glycero-3-phosphoethanolamine. 1-Acyl-sn-glycero-3-phosphoethanolamine + H2O <=> Fatty acid + sn-Glycero-3-phosphoethanolamine (R03416, EC 3.1.1.5). Catalysed by lysophospholipase I: lypla1; phospholipase B1, membrane-associated: 130566184, plb1; lysophospholipid hydrolase: pnpla7a, pnpla7b, pnpla6.
  sn-Glycero-3-phosphoethanolamine => Ethanolamine + sn-Glycerol 3-phosphate. sn-Glycero-3-phosphoethanolamine + H2O <=> Ethanolamine + sn-Glycerol 3-phosphate (R01470, EC 3.1.4.2). Catalysed by glycerophosphocholine phosphodiesterase GPCPD1: gpcpd1.
  1-Acyl-sn-glycero-3-phosphoethanolamine => Phosphatidylethanolamine. Phosphatidylethanolamine + CoA <=> 1-Acyl-sn-glycero-3-phosphoethanolamine + Acyl-CoA (R04480, EC 2.3.1.23). Catalysed by lysophospholipid acyltransferase: 130556500; lysophospholipid acyltransferase 5: lpcat3; lysophospholipid acyltransferase 1/2: mboat1, mboat2a, mboat2b.
  Phosphatidylethanolamine => 2-Acyl-sn-glycero-3-phosphoethanolamine. Phosphatidylethanolamine + H2O <=> 2-Acyl-sn-glycero-3-phosphoethanolamine + Fatty acid (R02054, EC 3.1.1.32). Catalysed by HRAS-like suppressor 3: 130563964, 130554376, 130551152, 130563348.
  2-Acyl-sn-glycero-3-phosphoethanolamine => sn-Glycero-3-phosphoethanolamine. 2-Acyl-sn-glycero-3-phosphoethanolamine + H2O <=> Fatty acid + sn-Glycero-3-phosphoethanolamine (R03417, EC 3.1.1.5). Catalysed by lysophospholipase II: lypla2; phospholipase B1, membrane-associated: 130566184, plb1; lysophospholipid hydrolase: pnpla7a, pnpla7b, pnpla6.
  Phosphatidylethanolamine => Phosphatidylserine. Phosphatidylethanolamine + L-Serine <=> Phosphatidylserine + Ethanolamine (R07376, EC 2.7.8.29). Catalysed by phosphatidylserine synthase 2: ptdss2 (130551680).
  CDP-diacylglycerol => Phosphatidylglycerophosphate. CDP-diacylglycerol + sn-Glycerol 3-phosphate <=> CMP + Phosphatidylglycerophosphate (R01801, EC 2.7.8.5). Catalysed by CDP-diacylglycerol---glycerol-3-phosphate 3-phosphatidyltransferase: 130569120.
  CDP-diacylglycerol + Phosphatidylglycerol => Cardiolipin. Phosphatidylglycerol + CDP-diacylglycerol <=> Cardiolipin + CMP (R02030, EC 2.7.8.41). Catalysed by cardiolipin synthase (CMP-forming): crls1 (130560792).
  Monolysocardiolipin => Cardiolipin. Acyl-CoA + Monolysocardiolipin <=> CoA + Cardiolipin (R09037, EC 2.3.1.-). Catalysed by monolysocardiolipin acyltransferase: 130549482, 130549920; lysocardiolipin and lysophospholipid acyltransferase: lclat1.
  CDP-diacylglycerol => 1-Phosphatidyl-D-myo-inositol. CDP-diacylglycerol + myo-Inositol <=> CMP + 1-Phosphatidyl-D-myo-inositol (R01802, EC 2.7.8.11). Catalysed by CDP-diacylglycerol--inositol 3-phosphatidyltransferase: cdipt (130562055).
  1-Acylglycerophosphoinositol => 1-Phosphatidyl-D-myo-inositol. Acyl-CoA + 1-Acylglycerophosphoinositol <=> CoA + 1-Phosphatidyl-D-myo-inositol (R09034, EC 2.3.1.-). Catalysed by lysocardiolipin and lysophospholipid acyltransferase: lclat1; lysophospholipid acyltransferase 7: mboat7 (130557817); lysophosphatidic acid acyltransferase / lysophosphatidylinositol acyltransferase: agpat4, agpat3.
  1-Acyl-sn-glycero-3-phosphoserine => Phosphatidylserine. Acyl-CoA + 1-Acyl-sn-glycero-3-phosphoserine <=> CoA + Phosphatidylserine (R09035, EC 2.3.1.-). Catalysed by lysophospholipid acyltransferase: 130556500; lysophospholipid acyltransferase 5: lpcat3; lysophospholipid acyltransferase 1/2: mboat1, mboat2a, mboat2b.
  1-Acyl-sn-glycero-3-phosphoglycerol => Phosphatidylglycerol. Acyl-CoA + 1-Acyl-sn-glycero-3-phosphoglycerol <=> CoA + Phosphatidylglycerol (R09036, EC 2.3.1.-). Catalysed by lysophosphatidylcholine acyltransferase / lyso-PAF acetyltransferase: 130557649, lpcat1, lpcat2; lysophospholipid acyltransferase: 130556500; lysocardiolipin and lysophospholipid acyltransferase: lclat1; lysophosphatidylglycerol acyltransferase 1: lpgat1 (130565596).

[Compounds on the reference map, across all species]
Acyl-CoA; L-Serine; Acetaldehyde; sn-Glycerol 3-phosphate; Glycerone phosphate; Choline; Phosphatidylcholine; Ethanolamine; CDP-diacylglycerol; CDP-choline; Phosphatidylglycerol; Ethanolamine phosphate; Phosphatidylethanolamine; Phosphatidate; CDP-glycerol; CDP-ethanolamine; Choline phosphate; sn-Glycerol 1-phosphate; 1,2-Diacyl-sn-glycerol; sn-Glycero-3-phosphocholine; 1-Acyl-sn-glycerol 3-phosphate; 1-Phosphatidyl-D-myo-inositol; N-Methylethanolamine phosphate; sn-Glycero-3-phosphoethanolamine; Phosphatidyl-N-methylethanolamine; Acetylcholine; Phosphatidylserine; Acylglycerone phosphate; 1-Acylglycerophosphoinositol; L-Serine-phosphoethanolamine; Phosphatidylglycerophosphate; 2-Acyl-sn-glycerol 3-phosphate; 1-Acyl-sn-glycero-3-phosphocholine; 2-Acyl-sn-glycero-3-phosphocholine; Phosphatidyl-N-dimethylethanolamine; 1-Acyl-sn-glycero-3-phosphoethanolamine; 3-(O-Geranylgeranyl)-sn-glycerol 1-phosphate; 2,3-Bis-(O-geranylgeranyl)-sn-glycerol 1-phosphate; 2-Acyl-sn-glycero-3-phosphoethanolamine; 2-Acyl-sn-glycero-3-phosphoserine; Aminoacyl-phosphatidylglycerol; Cardiolipin; Triethanolamine; Diethanolamine; Phosphodimethylethanolamine; CDP-2,3-bis-(O-geranylgeranyl)-sn-glycerol; 1-Acyl-sn-glycero-3-phosphoserine; 1-Acyl-sn-glycero-3-phosphoglycerol; Monolysocardiolipin; Diacylglycerylhomoserine; Diacylglyceryl-N,N,N-trimethylhomoserine; 2,3-Bis-(O-geranylgeranyl)-sn-glycero-1-phospho-L-serine; 2,3-Bis-(O-phytanyl)-sn-glycerol 1-phosphate; Heptaprenylglyceryl phosphate; Heptaprenylglycerol; Diacetylheptaprenylglycerol

[Modules complete in this genome]
  Phosphatidylcholine (PC) biosynthesis, choline => PC (M00090)
  Phosphatidylcholine (PC) biosynthesis, PE => PC (M00091)
  Phosphatidylethanolamine (PE) biosynthesis, ethanolamine => PE (M00092)

[Related pathways]
  Glycolysis / Gluconeogenesis; Glycine, serine and threonine metabolism; Glycerolipid metabolism; Inositol phosphate metabolism; Glycosylphosphatidylinositol (GPI)-anchor biosynthesis; Ether lipid metabolism; Pyruvate metabolism
